MapMan bin: RNA biosynthesis > RNA polymerase II-dependent transcription > transcription elongation > ELONGATOR transcription elongation complex > component ELP4
Species: Medicago truncatula
Database: MapMan bin assignment (PLAZA 5.0)
Identifier: 15.3.5.2.4
Parent bin: RNA biosynthesis > RNA polymerase II-dependent transcription > transcription elongation > ELONGATOR transcription elongation complex

Genes assigned to this bin (1):
- Medtr8g007340
